L-phenylalanine biosynthesis in Halanaerobium salsuginis

Class: Amino-acid biosynthesis. Proteins placed by automatic annotation (unreviewed entries).

Sub-pathway: phenylpyruvate from prephenate
Step 1 of 1: prephenate dehydratase (EC 4.2.1.51). Genes: pheA (SAMN02983006_01609, A0A1I4J6J4)
  prephenate + H(+) = 3-phenylpyruvate + CO2 + H2O [RHEA:21648]
